Pathway: Purine metabolism - Fimbriimonas ginsengisoli
KEGG pathway fgi00230
Organism: Fimbriimonas ginsengisoli (Prokaryotes > Bacteria > Armatimonadota > Fimbriimonas)
Derived from the reference map by orthology, which does not show that the pathway is active here.
Class: Metabolism > Nucleotide metabolism

[De novo purine biosynthesis, PRPP + glutamine => IMP (module M00048, complete in this genome)]
Step 1: 5-Phospho-alpha-D-ribose 1-diphosphate + L-Glutamine => 5-Phosphoribosylamine. 5-Phosphoribosylamine + Diphosphate + L-Glutamate <=> L-Glutamine + 5-Phospho-alpha-D-ribose 1-diphosphate + H2O (R01072, EC 2.4.2.14). Catalysed by amidophosphoribosyltransferase: OP10G_4652.
Step 2: 5-Phosphoribosylamine => 5'-Phosphoribosylglycinamide. ATP + 5-Phosphoribosylamine + Glycine <=> ADP + Orthophosphate + 5'-Phosphoribosylglycinamide (R04144, EC 6.3.4.13). Catalysed by phosphoribosylamine---glycine ligase: OP10G_3443.
Step 3: 5'-Phosphoribosylglycinamide => 5'-Phosphoribosyl-N-formylglycinamide. 10-Formyltetrahydrofolate + 5'-Phosphoribosylglycinamide <=> Tetrahydrofolate + 5'-Phosphoribosyl-N-formylglycinamide (R04325, EC 2.1.2.2). Catalysed by phosphoribosylglycinamide formyltransferase 1: OP10G_2193.
Step 4: 5'-Phosphoribosyl-N-formylglycinamide => 2-(Formamido)-N1-(5'-phosphoribosyl)acetamidine. ATP + 5'-Phosphoribosyl-N-formylglycinamide + L-Glutamine + H2O <=> ADP + Orthophosphate + 2-(Formamido)-N1-(5'-phosphoribosyl)acetamidine + L-Glutamate (R04463, EC 6.3.5.3). Catalysed by phosphoribosylformylglycinamidine synthase subunit PurS: OP10G_1891; phosphoribosylformylglycinamidine synthase subunit PurQ / glutaminase: OP10G_2157; phosphoribosylformylglycinamidine synthase subunit PurL: OP10G_3721.
Step 5: 2-(Formamido)-N1-(5'-phosphoribosyl)acetamidine => Aminoimidazole ribotide. ATP + 2-(Formamido)-N1-(5'-phosphoribosyl)acetamidine <=> ADP + Orthophosphate + Aminoimidazole ribotide (R04208, EC 6.3.3.1). Catalysed by phosphoribosylformylglycinamidine cyclo-ligase: OP10G_3697.
Step 6: Aminoimidazole ribotide => 5-Carboxyamino-1-(5-phospho-D-ribosyl)imidazole. ATP + Aminoimidazole ribotide + HCO3- <=> ADP + Orthophosphate + 5-Carboxyamino-1-(5-phospho-D-ribosyl)imidazole (R07404, EC 6.3.4.18). Catalysed by 5-(carboxyamino)imidazole ribonucleotide synthase: OP10G_2345.
Step 7: 5-Carboxyamino-1-(5-phospho-D-ribosyl)imidazole <=> 1-(5-Phospho-D-ribosyl)-5-amino-4-imidazolecarboxylate (R07405, EC 5.4.99.18). Catalysed by 5-(carboxyamino)imidazole ribonucleotide mutase: OP10G_2933.
Step 8: 1-(5-Phospho-D-ribosyl)-5-amino-4-imidazolecarboxylate <=> 1-(5'-Phosphoribosyl)-5-amino-4-(N-succinocarboxamide)-imidazole. ATP + 1-(5-Phospho-D-ribosyl)-5-amino-4-imidazolecarboxylate + L-Aspartate <=> ADP + Orthophosphate + 1-(5'-Phosphoribosyl)-5-amino-4-(N-succinocarboxamide)-imidazole (R04591, EC 6.3.2.6). Catalysed by phosphoribosylaminoimidazole-succinocarboxamide synthase: OP10G_2930.
Step 9: 1-(5'-Phosphoribosyl)-5-amino-4-(N-succinocarboxamide)-imidazole <=> 1-(5'-Phosphoribosyl)-5-amino-4-imidazolecarboxamide. 1-(5'-Phosphoribosyl)-5-amino-4-(N-succinocarboxamide)-imidazole <=> Fumarate + 1-(5'-Phosphoribosyl)-5-amino-4-imidazolecarboxamide (R04559, EC 4.3.2.2). Catalysed by adenylosuccinate lyase: OP10G_4001.
Step 10: 1-(5'-Phosphoribosyl)-5-amino-4-imidazolecarboxamide => 1-(5'-Phosphoribosyl)-5-formamido-4-imidazolecarboxamide. 10-Formyltetrahydrofolate + 1-(5'-Phosphoribosyl)-5-amino-4-imidazolecarboxamide <=> Tetrahydrofolate + 1-(5'-Phosphoribosyl)-5-formamido-4-imidazolecarboxamide (R04560, EC 2.1.2.3). Catalysed by phosphoribosylaminoimidazolecarboxamide formyltransferase / IMP cyclohydrolase: OP10G_2275.
Step 11: 1-(5'-Phosphoribosyl)-5-formamido-4-imidazolecarboxamide <=> IMP. IMP + H2O <=> 1-(5'-Phosphoribosyl)-5-formamido-4-imidazolecarboxamide (R01127, EC 3.5.4.10). Catalysed by phosphoribosylaminoimidazolecarboxamide formyltransferase / IMP cyclohydrolase: OP10G_2275.

[Guanine ribonucleotide biosynthesis, IMP => GDP,GTP (module M00050, complete in this genome)]
Step 1: IMP => Xanthosine 5'-phosphate. IMP + NAD+ + H2O <=> Xanthosine 5'-phosphate + NADH + H+ (R01130, EC 1.1.1.205). Catalysed by IMP dehydrogenase: OP10G_2965.
Step 2: Xanthosine 5'-phosphate => GMP. ATP + Xanthosine 5'-phosphate + Ammonia <=> AMP + Diphosphate + GMP (R01230, EC 6.3.5.2). Catalysed by GMP synthase (glutamine-hydrolysing): OP10G_3839. Alternatively: ATP + Xanthosine 5'-phosphate + L-Glutamine + H2O <=> AMP + Diphosphate + GMP + L-Glutamate (R01231, EC 6.3.5.2). Catalysed by GMP synthase (glutamine-hydrolysing): OP10G_3839.
Step 3: GMP <=> GDP. ATP + GMP <=> ADP + GDP (R00332, EC 2.7.4.8). Catalysed by guanylate kinase: OP10G_1896.
Step 4: GDP <=> GTP. ATP + GDP <=> ADP + GTP (R00330, EC 2.7.4.6). Catalysed by nucleoside-diphosphate kinase: OP10G_1908.

[Adenine ribonucleotide biosynthesis, IMP => ADP,ATP (module M00049, complete in this genome)]
Step 1: IMP => N6-(1,2-Dicarboxyethyl)-AMP. GTP + IMP + L-Aspartate <=> GDP + Orthophosphate + N6-(1,2-Dicarboxyethyl)-AMP (R01135, EC 6.3.4.4). Catalysed by adenylosuccinate synthase: OP10G_2025.
Step 2: N6-(1,2-Dicarboxyethyl)-AMP => AMP. N6-(1,2-Dicarboxyethyl)-AMP <=> Fumarate + AMP (R01083, EC 4.3.2.2). Catalysed by adenylosuccinate lyase: OP10G_4001.
Step 3: AMP <=> ADP. ATP + AMP <=> 2 ADP (R00127, EC 2.7.4.3). Catalysed by adenylate kinase: OP10G_0601.
Step 4: ADP <=> ATP. ATP + NDP <=> ADP + Nucleoside triphosphate (R00331, EC 2.7.4.6). Catalysed by nucleoside-diphosphate kinase: OP10G_1908.

[Adenine ribonucleotide degradation, AMP => Urate (module M00958, partly present)]
Step 1: AMP => IMP. Reaction R00181. No gene is listed for this step.
Step 2: IMP => Inosine. IMP + H2O <=> Inosine + Orthophosphate (R01126, EC 3.1.3.5). Catalysed by 5'-nucleotidase: OP10G_2953; 5'/3'-nucleotidase: OP10G_0468.
Step 3: From the substrate of step 1: AMP => Adenosine. AMP + H2O <=> Adenosine + Orthophosphate (R00183, EC 3.1.3.5). Catalysed by 5'-nucleotidase: OP10G_2953; 5'/3'-nucleotidase: OP10G_0468.
Step 4: Adenosine => Inosine. Adenosine + H2O <=> Inosine + Ammonia (R01560, EC 3.5.4.4). Catalysed by adenosine deaminase: OP10G_2367, OP10G_3248.
Step 5: Inosine <=> Hypoxanthine. Reaction R01863. No gene is listed for this step.
Step 6: Hypoxanthine => Xanthine. Hypoxanthine + NAD+ + H2O <=> Xanthine + NADH + H+ (R01768, EC 1.17.1.4). Catalysed by xanthine dehydrogenase YagR molybdenum-binding subunit: OP10G_0676; xanthine dehydrogenase YagS FAD-binding subunit: OP10G_0675; xanthine dehydrogenase YagT iron-sulfur-binding subunit: OP10G_0674.
Step 7: Xanthine => Urate. Xanthine + NAD+ + H2O <=> Urate + NADH + H+ (R02103, EC 1.17.1.4). Catalysed by xanthine dehydrogenase YagR molybdenum-binding subunit: OP10G_0676; xanthine dehydrogenase YagS FAD-binding subunit: OP10G_0675; xanthine dehydrogenase YagT iron-sulfur-binding subunit: OP10G_0674.

[Deoxyribonucleotide biosynthesis, ADP/GDP/CDP/UDP => dATP/dGTP/dCTP/dUTP (module M00053, partly present)]
Step 1: ADP => dADP. dADP + Thioredoxin disulfide + H2O <=> Thioredoxin + ADP (R02017, EC 1.17.4.1). Catalysed by ribonucleoside-diphosphate reductase alpha chain: OP10G_3827.
Step 2: dADP <=> dATP. ATP + dADP <=> ADP + dATP (R01137, EC 2.7.4.6). Catalysed by nucleoside-diphosphate kinase: OP10G_1908.
Step 3: New starting compound: GDP => dGDP. dGDP + Thioredoxin disulfide + H2O <=> GDP + Thioredoxin (R02019, EC 1.17.4.1). Catalysed by ribonucleoside-diphosphate reductase alpha chain: OP10G_3827.
Step 4: dGDP <=> dGTP. ATP + dGDP <=> ADP + dGTP (R01857, EC 2.7.4.6). Catalysed by nucleoside-diphosphate kinase: OP10G_1908.
Step 5: New starting compound: CDP => dCDP. dCDP + Thioredoxin disulfide + H2O <=> Thioredoxin + CDP (R02024, EC 1.17.4.1). Catalysed by ribonucleoside-diphosphate reductase alpha chain: OP10G_3827.
Step 6: dCDP => dCTP. ATP + dCDP <=> ADP + dCTP (R02326, EC 2.7.4.6). Catalysed by nucleoside-diphosphate kinase: OP10G_1908.
Step 7: New starting compound: UDP => dUDP. dUDP + Thioredoxin disulfide + H2O <=> Thioredoxin + UDP (R02018, EC 1.17.4.1). Catalysed by ribonucleoside-diphosphate reductase alpha chain: OP10G_3827.
Step 8: dUDP => dUTP. ATP + dUDP <=> ADP + dUTP (R02331, EC 2.7.4.6). Catalysed by nucleoside-diphosphate kinase: OP10G_1908.

[Further reactions]
GMP => Guanosine. GMP + H2O <=> Guanosine + Orthophosphate (R01227, EC 3.1.3.5). Catalysed by 5'-nucleotidase: OP10G_2953; 5'/3'-nucleotidase: OP10G_0468.
D-Ribose 5-phosphate => 5-Phospho-alpha-D-ribose 1-diphosphate. ATP + D-Ribose 5-phosphate <=> AMP + 5-Phospho-alpha-D-ribose 1-diphosphate (R01049, EC 2.7.6.1). Catalysed by ribose-phosphate pyrophosphokinase: OP10G_4672, OP10G_2731.
1-(5'-Phosphoribosyl)-5-amino-4-imidazolecarboxamide <=> 5-Amino-4-imidazolecarboxyamide. 1-(5'-Phosphoribosyl)-5-amino-4-imidazolecarboxamide + Diphosphate <=> 5-Amino-4-imidazolecarboxyamide + 5-Phospho-alpha-D-ribose 1-diphosphate (R04378, EC 2.4.2.7). Catalysed by adenine phosphoribosyltransferase: OP10G_4555.
Hypoxanthine => IMP. IMP + Diphosphate <=> Hypoxanthine + 5-Phospho-alpha-D-ribose 1-diphosphate (R01132, EC 2.4.2.8). Catalysed by hypoxanthine phosphoribosyltransferase: OP10G_4611.
dAMP <=> dADP. ATP + dAMP <=> ADP + dADP (R01547, EC 2.7.4.3). Catalysed by adenylate kinase: OP10G_0601.
dAMP <=> Deoxyadenosine. dAMP + H2O <=> Deoxyadenosine + Orthophosphate (R02088, EC 3.1.3.5). Catalysed by 5'-nucleotidase: OP10G_2953; 5'/3'-nucleotidase: OP10G_0468.
Deoxyadenosine => Deoxyinosine. Deoxyadenosine + H2O <=> Deoxyinosine + Ammonia (R02556, EC 3.5.4.4). Catalysed by adenosine deaminase: OP10G_2367, OP10G_3248.
AMP <=> Adenine. AMP + Diphosphate <=> Adenine + 5-Phospho-alpha-D-ribose 1-diphosphate (R00190, EC 2.4.2.7). Catalysed by adenine phosphoribosyltransferase: OP10G_4555.
Xanthine => Xanthosine 5'-phosphate. Xanthosine 5'-phosphate + Diphosphate <=> Xanthine + 5-Phospho-alpha-D-ribose 1-diphosphate (R02142, EC 2.4.2.8). Catalysed by hypoxanthine phosphoribosyltransferase: OP10G_4611.
Xanthosine 5'-phosphate => Xanthosine. Xanthosine 5'-phosphate + H2O <=> Xanthosine + Orthophosphate (R02719, EC 3.1.3.5). Catalysed by 5'-nucleotidase: OP10G_2953; 5'/3'-nucleotidase: OP10G_0468.
ADP => P1,P4-Bis(5'-adenosyl)tetraphosphate. ADP + ATP <=> Orthophosphate + P1,P4-Bis(5'-adenosyl)tetraphosphate (R00126, EC 2.7.7.53). Catalysed by ATP adenylyltransferase: OP10G_1422.
ATP => 3',5'-Cyclic AMP. ATP <=> 3',5'-Cyclic AMP + Diphosphate (R00089, EC 4.6.1.1). Catalysed by adenylate cyclase: OP10G_3006.
3',5'-Cyclic AMP => AMP. 3',5'-Cyclic AMP + H2O <=> AMP (R00191, EC 3.1.4.53). Catalysed by 3',5'-cyclic-AMP phosphodiesterase: OP10G_4154, OP10G_0849.
Guanine => GMP. GMP + Diphosphate <=> Guanine + 5-Phospho-alpha-D-ribose 1-diphosphate (R01229, EC 2.4.2.8). Catalysed by hypoxanthine phosphoribosyltransferase: OP10G_4611.
dGTP => dGMP. dGTP + H2O <=> dGMP + Diphosphate (R01855, EC 3.6.1.-). Catalysed by XTP/dITP diphosphohydrolase: OP10G_0467.
dGMP <=> Deoxyguanosine. dGMP + H2O <=> Deoxyguanosine + Orthophosphate (R01968, EC 3.1.3.5). Catalysed by 5'-nucleotidase: OP10G_2953; 5'/3'-nucleotidase: OP10G_0468.
dGMP <=> dGDP. ATP + dGMP <=> ADP + dGDP (R02090, EC 2.7.4.8). Catalysed by guanylate kinase: OP10G_1896.
N6-Succino-2-amino-2'-deoxyadenylate => dZMP. N6-Succino-2-amino-2'-deoxyadenylate <=> dZMP + Fumarate (R12851, EC 4.3.2.2). Catalysed by adenylosuccinate lyase: OP10G_4001.
dZMP => dZDP. dZMP + ATP <=> dZDP + ADP (R12852, EC 2.7.4.8). Catalysed by guanylate kinase: OP10G_1896.
dZDP => dZTP. dZDP + ATP <=> dZTP + ADP (R12853, EC 2.7.4.6). Catalysed by nucleoside-diphosphate kinase: OP10G_1908.
dGTP => Deoxyguanosine. dGTP + H2O <=> Deoxyguanosine + Triphosphate (R01856, EC 3.1.5.1). Catalysed by dGTPase: OP10G_3855.
GTP => Guanosine 3'-diphosphate 5'-triphosphate. ATP + GTP <=> AMP + Guanosine 3'-diphosphate 5'-triphosphate (R00429, EC 2.7.6.5). Catalysed by GTP diphosphokinase / guanosine-3',5'-bis(diphosphate) 3'-diphosphatase: OP10G_3491.
Guanosine 3'-diphosphate 5'-triphosphate <=> Guanosine 3',5'-bis(diphosphate). Guanosine 3'-diphosphate 5'-triphosphate + H2O <=> Guanosine 3',5'-bis(diphosphate) + Orthophosphate (R03409, EC 3.6.1.11, 3.6.1.40). Catalysed by exopolyphosphatase / guanosine-5'-triphosphate,3'-diphosphate pyrophosphatase: OP10G_1267, OP10G_4336.
Guanosine 3',5'-bis(diphosphate) <=> GDP. Guanosine 3',5'-bis(diphosphate) + H2O <=> GDP + Diphosphate (R00336, EC 3.1.7.2). Catalysed by GTP diphosphokinase / guanosine-3',5'-bis(diphosphate) 3'-diphosphatase: OP10G_3491.
GTP => 3',5'-Cyclic GMP. GTP <=> 3',5'-Cyclic GMP + Diphosphate (R00434, EC 4.6.1.1). Catalysed by adenylate cyclase: OP10G_3006.
IDP <=> ITP. ATP + IDP <=> ADP + ITP (R00722, EC 2.7.4.6). Catalysed by nucleoside-diphosphate kinase: OP10G_1908.
ITP => IMP. ITP + H2O <=> IMP + Diphosphate (R00720, EC 3.6.1.66). Catalysed by XTP/dITP diphosphohydrolase: OP10G_0467.
ADP-ribose => D-Ribose 5-phosphate. ADP-ribose + H2O <=> AMP + D-Ribose 5-phosphate (R01054, EC 3.6.1.13, 3.6.1.-). Catalysed by ADP-ribose diphosphatase: OP10G_3799.
alpha-D-Ribose 1-phosphate <=> D-Ribose 5-phosphate (R01057, EC 5.4.2.7). Catalysed by phosphopentomutase: OP10G_2343.
XTP => Xanthosine 5'-phosphate. XTP + H2O <=> Xanthosine 5'-phosphate + Diphosphate (R02720, EC 3.6.1.66). Catalysed by XTP/dITP diphosphohydrolase: OP10G_0467.
dIDP <=> dITP. ATP + dIDP <=> ADP + dITP (R03530, EC 2.7.4.6). Catalysed by nucleoside-diphosphate kinase: OP10G_1908.
dITP => 2'-Deoxyinosine 5'-phosphate. dITP + H2O <=> 2'-Deoxyinosine 5'-phosphate + Diphosphate (R03531, EC 3.6.1.66). Catalysed by XTP/dITP diphosphohydrolase: OP10G_0467.
2',3'-Cyclic AMP => 3'-AMP. 2',3'-Cyclic AMP + H2O <=> 3'-AMP (R03537, EC 3.1.4.16). Catalysed by 2',3'-cyclic-nucleotide 2'-phosphodiesterase: OP10G_1733.
3'-AMP => Adenosine. 3'-AMP + H2O <=> Adenosine + Orthophosphate (R01562, EC 3.1.3.6). Catalysed by 5'/3'-nucleotidase: OP10G_0468.
2',3'-Cyclic GMP => Guanosine 3'-phosphate. 2',3'-Cyclic GMP + H2O <=> Guanosine 3'-phosphate (R05135, EC 3.1.4.16). Catalysed by 2',3'-cyclic-nucleotide 2'-phosphodiesterase: OP10G_1733.
Guanosine 3'-phosphate => Guanosine. Guanosine 3'-phosphate + H2O <=> Guanosine + Orthophosphate (R02148, EC 3.1.3.6). Catalysed by 5'/3'-nucleotidase: OP10G_0468.
Sulfate => Adenylyl sulfate. ATP + Sulfate <=> Diphosphate + Adenylyl sulfate (R00529, EC 2.7.7.4). Catalysed by bifunctional enzyme CysN/CysC: OP10G_0975, OP10G_3116; sulfate adenylyltransferase subunit 2: OP10G_0973, OP10G_3115.
Adenylyl sulfate => 3'-Phosphoadenylyl sulfate. ATP + Adenylyl sulfate <=> ADP + 3'-Phosphoadenylyl sulfate (R00509, EC 2.7.1.25). Catalysed by bifunctional enzyme CysN/CysC: OP10G_0975, OP10G_3116.
Adenylyl sulfate => P1,P4-Bis(5'-adenosyl)tetraphosphate. Adenylyl sulfate + ATP <=> Sulfate + P1,P4-Bis(5'-adenosyl)tetraphosphate (R01618, EC 2.7.7.53). Catalysed by ATP adenylyltransferase: OP10G_1422.

[Modules complete in this genome]
De novo purine biosynthesis, PRPP + glutamine => IMP (M00048)
Adenine ribonucleotide biosynthesis, IMP => ADP,ATP (M00049)
Guanine ribonucleotide biosynthesis, IMP => GDP,GTP (M00050)
PRPP biosynthesis, ribose-5P => PRPP (M00005)
